Carbohydrate-active enzymes of one genome, by CAZy family (locus or protein name [GenBank protein]).
Glycoside Hydrolases (GH) in 26 proteins; GlycosylTransferases (GT) in 28 proteins; Carbohydrate Esterases (CE) in 8 proteins; Carbohydrate-Binding Modules (CBM) in 17 proteins

GH1 (1): GFC28_2874 (GmuD) [ANB58144.1]
GH5 (1): GFC28_925 [ANB56319.1]
GH10 (2): GFC28_939 (fragment) [ANB57595.1]; GFC28_940 (fragment) [ANB57129.1]
GH13 (5): GFC28_1977 (MalL) [ANB56254.1]; GFC28_1850 [ANB57951.1]; GFC28_2758 (MalL) [ANB55691.1]; GFC28_809 (TreC) [ANB58367.1]; GFC28_1942 (GsJ) [ANB56261.1]
GH13+CBM20 (1): GFC28_785 (CgT) [ANB55730.1]
GH23 (1): GFC28_1789 [ANB57607.1]
GH31 (1): GFC28_1849 [ANB56766.1]
GH36 (1): GFC28_199 [ANB56907.1]
GH39 (1): GFC28_934 (XynB) [ANB58769.1]
GH52 (1): GFC28_941 (XylA) [ANB58400.1]
GH67 (1): GFC28_935 (AguA) [ANB58645.1]
GH73 (2): GFC28_1101 (fragment) [ANB56597.1]; GFC28_2982 (LytD) [ANB56021.1]
GH130 (1): GFC28_2854 [ANB58156.1]
GH170 (1): GFC28_1144 [ANB56242.1]
GH176 (1): GFC28_1501 [ANB55771.1]
GT1 (2): GFC28_2987 (fragment) [ANB57490.1]; GFC28_2988 (fragment) [ANB56476.1]
GT2 (8): GFC28_3141 [ANB58906.1]; GFC28_2232 [ANB57010.1]; GFC28_2753 [ANB58630.1]; GFC28_3465 [ANB58942.1]; GFC28_2508 [ANB58792.1]; GFC28_2506 [ANB56921.1]; GFC28_485 [ANB58305.1]; GFC28_3048 [ANB56826.1]
GT4 (5): GFC28_172 (BshA) [ANB55785.1]; GFC28_311 [ANB57669.1]; GFC28_1778 [ANB56140.1]; GFC28_1777 (CotsA) [ANB58243.1]; GFC28_2986 [ANB56429.1]
GT5 (1): GFC28_3284 (GlgA) [ANB55700.1]
GT26 (1): GFC28_2906 [ANB56536.1]
GT28 (2): GFC28_2402 [ANB55944.1]; GFC28_2405 [ANB58901.1]
GT35 (1): GFC28_3286 (GlgP) [ANB56623.1]
GT51 (3): GFC28_2775 [ANB58059.1]; GFC28_3371 [ANB55707.1]; GFC28_186 (PonA) [ANB57347.1]
GT108 (1): GFC28_2858 [ANB55963.1]
GT119 (3): GFC28_1325 (MrdB) [ANB56538.1]; GFC28_1367 [ANB58054.1]; GFC28_1782 [ANB56835.1]
GTnc (1): GFC28_3143 [ANB56671.1]
CE4 (6): GFC28_2500 (PdaB) [ANB58161.1]; GFC28_1128 [ANB58057.1]; GFC28_1185 [ANB58233.1]; GFC28_2110 (PdaA) [ANB58728.1]; GFC28_2460 [ANB57444.1]; GFC28_2404 [ANB55965.1]
CE9 (1): GFC28_709 (NagA) [ANB57528.1]
CE14 (1): GFC28_171 (Bshb1) [ANB56321.1]
CBM34+GH13 (1): GFC28_1854 (NplT) [ANB57670.1]
CBM48+GH13 (1): GFC28_3281 (GlgB) [ANB56180.1]
CBM50 (9): GFC28_3505 (SpoviD) [ANB57569.1]; GFC28_105 [ANB57686.1]; GFC28_1355 [ANB55930.1]; GFC28_1090 [ANB57546.1]; GFC28_3558 (SafA) [ANB57672.1]; GFC28_2305 [ANB55794.1]; GFC28_1100 [ANB56395.1]; GFC28_1079 [ANB57560.1]; GFC28_1450 [ANB55937.1]
CBM50+CBM50+CBM50 (1): GFC28_477 (SafA) [ANB57683.1]
CBM50+CBM50+CBM50+GH18 (1): GFC28_3755 (SafA) [ANB57503.1]
CBM50+CBM50+GH18 (1): GFC28_2668 [ANB55828.1]
CBM68+CBM48+GH13 (1): GFC28_3346 (PulA) [ANB56811.1]

The entry described above is Anoxybacillus sp. B2M1.